Hexose metabolism in Terribacillus aidingensis

Class: Carbohydrate metabolism. Proteins placed by automatic annotation (unreviewed entries).

Member: aldose 1-epimerase (EC 5.1.3.3). Genes: SAMN05421503_0379 (A0A285N209)
  alpha-D-glucose = beta-D-glucose [RHEA:10264]
